Pyrimidine metabolism - Natrinema thermotolerans
KEGG pathway hjt00240
Organism: Natrinema thermotolerans (Prokaryotes > Archaea > Methanobacteriota > Natrinema)
Derived from the reference map by orthology, which does not show that the pathway is active here.
Class: Metabolism > Nucleotide metabolism

[Pyrimidine deoxyribonucleotide biosynthesis, UDP => dTTP (module M00938, complete in this genome)]
1) UDP => dUDP. dUDP + Thioredoxin disulfide + H2O <=> Thioredoxin + UDP (R02018, EC 1.17.4.1). Catalysed by ribonucleoside-diphosphate reductase alpha chain: DVR14_15010; ribonucleoside-diphosphate reductase beta chain: DVR14_07830, DVR14_12415, DVR14_15145.
2) dUDP <=> dUTP. ATP + dUDP <=> ADP + dUTP (R02331, EC 2.7.4.6). Catalysed by nucleoside-diphosphate kinase: DVR14_18030, DVR14_22160.
3) dUTP => dUMP. dUTP + H2O <=> dUMP + Diphosphate (R02100, EC 3.6.1.23). Catalysed by dUTP diphosphatase: DVR14_11830.
4) dUMP => dTMP. dUMP + 5,10-Methylenetetrahydrofolate <=> Dihydrofolate + dTMP (R02101, EC 2.1.1.45). Catalysed by thymidylate synthase: thyA (DVR14_02420).
5) dTMP => dTDP. ATP + dTMP <=> ADP + dTDP (R02094, EC 2.7.4.9). Catalysed by dTMP kinase: DVR14_05745.
6) dTDP <=> dTTP. ATP + dTDP <=> ADP + dTTP (R02093, EC 2.7.4.6). Catalysed by nucleoside-diphosphate kinase: DVR14_18030, DVR14_22160.

[Pyrimidine ribonucleotide biosynthesis, UMP => UDP/UTP,CDP/CTP (module M00052, complete in this genome)]
1) UMP <=> UDP. ATP + UMP <=> ADP + UDP (R00158, EC 2.7.4.22). Catalysed by uridylate kinase: DVR14_11500.
2) UDP <=> UTP. ATP + UDP <=> ADP + UTP (R00156, EC 2.7.4.6). Catalysed by nucleoside-diphosphate kinase: DVR14_18030, DVR14_22160.
3) UTP => CTP. ATP + UTP + Ammonia <=> ADP + Orthophosphate + CTP (R00571, EC 6.3.4.2). Catalysed by CTP synthase: pyrG (DVR14_06800). Alternatively: ATP + UTP + L-Glutamine + H2O <=> ADP + Orthophosphate + CTP + L-Glutamate (R00573, EC 6.3.4.2). Catalysed by CTP synthase: pyrG.
4) CTP <=> CDP. ATP + CDP <=> ADP + CTP (R00570, EC 2.7.4.6). Catalysed by nucleoside-diphosphate kinase: DVR14_18030, DVR14_22160.

[Deoxyribonucleotide biosynthesis, ADP/GDP/CDP/UDP => dATP/dGTP/dCTP/dUTP (module M00053, complete in this genome)]
1) ADP => dADP. dADP + Thioredoxin disulfide + H2O <=> Thioredoxin + ADP (R02017, EC 1.17.4.1). Catalysed by ribonucleoside-diphosphate reductase alpha chain: DVR14_15010; ribonucleoside-diphosphate reductase beta chain: DVR14_07830, DVR14_12415, DVR14_15145.
2) dADP => dATP. ATP + dADP <=> ADP + dATP (R01137, EC 2.7.4.6). Catalysed by nucleoside-diphosphate kinase: DVR14_18030, DVR14_22160.
3) New starting compound: GDP => dGDP. dGDP + Thioredoxin disulfide + H2O <=> GDP + Thioredoxin (R02019, EC 1.17.4.1). Catalysed by ribonucleoside-diphosphate reductase alpha chain: DVR14_15010; ribonucleoside-diphosphate reductase beta chain: DVR14_07830, DVR14_12415, DVR14_15145.
4) dGDP => dGTP. ATP + dGDP <=> ADP + dGTP (R01857, EC 2.7.4.6). Catalysed by nucleoside-diphosphate kinase: DVR14_18030, DVR14_22160.
5) New starting compound: CDP => dCDP. dCDP + Thioredoxin disulfide + H2O <=> Thioredoxin + CDP (R02024, EC 1.17.4.1). Catalysed by ribonucleoside-diphosphate reductase alpha chain: DVR14_15010; ribonucleoside-diphosphate reductase beta chain: DVR14_07830, DVR14_12415, DVR14_15145.
6) dCDP <=> dCTP. ATP + dCDP <=> ADP + dCTP (R02326, EC 2.7.4.6). Catalysed by nucleoside-diphosphate kinase: DVR14_18030, DVR14_22160.
7) New starting compound: UDP => dUDP. Reaction R02018 (DVR14_15010, DVR14_07830, DVR14_12415, DVR14_15145), as in step 1 of module M00938.
8) dUDP <=> dUTP. Reaction R02331 (DVR14_18030, DVR14_22160), as in step 2 of module M00938.

[De novo pyrimidine biosynthesis, glutamine (+ PRPP) => UMP (module M00051, partly present)]
1) L-Glutamine => Carbamoyl phosphate. 2 ATP + L-Glutamine + HCO3- + H2O <=> 2 ADP + Orthophosphate + L-Glutamate + Carbamoyl phosphate (R00575, EC 6.3.5.5). Catalysed by carbamoyl-phosphate synthase large subunit: DVR14_12295; carbamoyl-phosphate synthase small subunit: DVR14_06940.
2) Carbamoyl phosphate => N-Carbamoyl-L-aspartate. Carbamoyl phosphate + L-Aspartate <=> Orthophosphate + N-Carbamoyl-L-aspartate (R01397, EC 2.1.3.2). Catalysed by aspartate carbamoyltransferase catalytic subunit: pyrB (DVR14_02290); aspartate carbamoyltransferase regulatory subunit: DVR14_02285.
3) N-Carbamoyl-L-aspartate <=> (S)-Dihydroorotate. Reaction R01993. No gene is listed for this step.
4) (S)-Dihydroorotate <=> Orotate. (S)-Dihydroorotate + Quinone <=> Orotate + Hydroquinone (R01868, EC 1.3.5.2). Catalysed by dihydroorotate dehydrogenase: DVR14_15845.
5) Orotate + 5-Phospho-alpha-D-ribose 1-diphosphate <=> Orotidine 5'-phosphate. Orotidine 5'-phosphate + Diphosphate <=> Orotate + 5-Phospho-alpha-D-ribose 1-diphosphate (R01870, EC 2.4.2.10). Catalysed by orotate phosphoribosyltransferase: DVR14_13230.
6) Orotidine 5'-phosphate => UMP. Orotidine 5'-phosphate <=> UMP + CO2 (R00965, EC 4.1.1.23). Catalysed by orotidine-5'-phosphate decarboxylase: pyrF (DVR14_13590).

[Further reactions]
- Uracil => UMP. UMP + Diphosphate <=> Uracil + 5-Phospho-alpha-D-ribose 1-diphosphate (R00966, EC 2.4.2.9). Catalysed by uracil phosphoribosyltransferase: upp (DVR14_09615).
- UMP => Uridine. UMP + H2O <=> Uridine + Orthophosphate (R00963, EC 3.1.3.5). Catalysed by 5'/3'-nucleotidase: surE (DVR14_04905), surE (DVR14_05220).
- Uridine <=> Uracil. Uridine + Orthophosphate <=> Uracil + alpha-D-Ribose 1-phosphate (R01876, EC 2.4.2.3). Catalysed by uridine phosphorylase: DVR14_15300.
- dUMP => dUDP. ATP + dUMP <=> ADP + dUDP (R02098, EC 2.7.4.9). Catalysed by dTMP kinase: DVR14_05745.
- dUMP => Deoxyuridine. dUMP + H2O <=> Deoxyuridine + Orthophosphate (R02102, EC 3.1.3.5). Catalysed by 5'/3'-nucleotidase: surE.
- Deoxyuridine <=> Uracil. Deoxyuridine + Orthophosphate <=> Uracil + 2-Deoxy-D-ribose 1-phosphate (R02484, EC 2.4.2.3). Catalysed by uridine phosphorylase: DVR14_15300.
- dTMP => Thymidine. dTMP + H2O <=> Thymidine + Orthophosphate (R01569, EC 3.1.3.5). Catalysed by 5'/3'-nucleotidase: surE.
- CMP => Cytidine. CMP + H2O <=> Cytidine + Orthophosphate (R00511, EC 3.1.3.5). Catalysed by 5'/3'-nucleotidase: surE.
- CMP <=> CDP. ATP + CMP <=> ADP + CDP (R00512, EC 2.7.4.25). Catalysed by CMP/dCMP kinase: DVR14_13855, DVR14_19055, DVR14_23185.
- dCMP => Deoxycytidine. dCMP + H2O <=> Deoxycytidine + Orthophosphate (R01664, EC 3.1.3.5). Catalysed by 5'/3'-nucleotidase: surE.
- dCMP <=> dCDP. ATP + dCMP <=> ADP + dCDP (R01665, EC 2.7.4.25). Catalysed by CMP/dCMP kinase: DVR14_13855, DVR14_19055, DVR14_23185.
- 2'-Deoxy-5-hydroxymethylcytidine-5'-diphosphate => 2'-Deoxy-5-hydroxymethylcytidine-5'-triphosphate. 2'-Deoxy-5-hydroxymethylcytidine-5'-diphosphate + ATP <=> 2'-Deoxy-5-hydroxymethylcytidine-5'-triphosphate + ADP (R00139, EC 2.7.4.6). Catalysed by nucleoside-diphosphate kinase: DVR14_18030, DVR14_22160.
- Deoxycytidine => Deoxyuridine. Deoxycytidine + H2O <=> Deoxyuridine + Ammonia (R02485, EC 3.5.4.5). Catalysed by cytidine deaminase: cdd (DVR14_15290).
- dCTP => dUTP. dCTP + H2O <=> dUTP + Ammonia (R02325, EC 3.5.4.13). Catalysed by dCTP deaminase: DVR14_14545.
- Cytidine => Uridine. Cytidine + H2O <=> Uridine + Ammonia (R01878, EC 3.5.4.5). Catalysed by cytidine deaminase: cdd.
- 3'-UMP => Uridine. 3'-UMP + H2O <=> Uridine + Orthophosphate (R01877, EC 3.1.3.6). Catalysed by 5'/3'-nucleotidase: surE.
- 3'-CMP => Cytidine. 3'-CMP + H2O <=> Cytidine + Orthophosphate (R02370, EC 3.1.3.6). Catalysed by 5'/3'-nucleotidase: surE.

[Modules complete in this genome]
- Pyrimidine ribonucleotide biosynthesis, UMP => UDP/UTP,CDP/CTP (M00052)
- Deoxyribonucleotide biosynthesis, ADP/GDP/CDP/UDP => dATP/dGTP/dCTP/dUTP (M00053)
- Pyrimidine deoxyribonucleotide biosynthesis, UDP => dTTP (M00938)
- Pentose bisphosphate pathway (nucleoside degradation), archaea, nucleoside/NMP => 3-PGA/glycerone phosphate (M00968)
